Lipoprotein biosynthesis (N-acyl transfer) in Aurantimonas aggregata

Class: Protein modification. Proteins placed by automatic annotation (unreviewed entries).

Member: apolipoprotein N-acyltransferase (EC 2.3.1.269). Genes: lnt (GTW51_06725, A0A6L9MFL6)
  N-terminal S-1,2-diacyl-sn-glyceryl-L-cysteinyl-[lipoprotein] + a glycerophospholipid = N-acyl-S-1,2-diacyl-sn-glyceryl-L-cysteinyl-[lipoprotein] + a 2-acyl-sn-glycero-3-phospholipid + H(+) [RHEA:48228]
